One subsystem of EMBL GEMs Levyella massiliensis 9403326, a genome-scale metabolic model of Levyella massiliensis 9403326: 4 reactions.
The model file names no subsystems; reactions are grouped by the subsystem or pathway that their identifiers have in BiGG, VMH, KEGG or MetaCyc, so a group may be only a fragment of its pathway.

1. Ketogluconate transport via diffusion  extracellular to periplasm
   2-Dehydro-D-gluconate [extracellular space] <=> 2-Dehydro-D-gluconate [periplasm]

2. 3OXOADPt LPAREN ex RPAREN
   3-Oxoadipate [extracellular space] <=> 3-Oxoadipate [periplasm]

3. Octadecenoate (n-C18:1) transport via facilitated irreversible diffusion (extracellular to periplasm)
   Octadecenoate (n-C18:1) [extracellular space] => Octadecenoate (n-C18:1) [periplasm]

4. Tetradecenoate transport via facilitated irreversible diffusion (extracellular to periplasm)
   Tetradecenoate (n-C14:1) [extracellular space] => Tetradecenoate (n-C14:1) [periplasm]

Subsystem: Transport, Outer Membrane